Organism: Aestuariispira insulae. Proteins placed by automatic annotation (unreviewed entries).

Sub-pathway: (R)-lactate from methylglyoxal
Step 1 of 2: lactoylglutathione lyase (EC 4.4.1.5). Genes: DFP90_10169 (A0A3D9HUZ4)
  (R)-S-lactoylglutathione = methylglyoxal + glutathione [RHEA:19069]
Step 2 of 2: hydroxyacylglutathione hydrolase (EC 3.1.2.6). Genes: gloB (DFP90_10353, A0A3D9HP27)
  an S-(2-hydroxyacyl)glutathione + H2O = a 2-hydroxy carboxylate + glutathione + H(+) [RHEA:21864]

Pathway: methylglyoxal degradation (secondary metabolite metabolism) in Aestuariispira insulae.
